Protein modification > phosphorylation > protein kinase (BUB)
Marchantia polymorpha, MapMan bin assignment (PLAZA 5.0)

Identifier: 18.4.8
Parent bin: Protein modification > phosphorylation

Genes assigned to this bin (1):
- Mapoly0009s0056
